L-tyrosine biosynthesis in Actinomadura rubteroloni

Class: Amino-acid biosynthesis. Proteins placed by automatic annotation (unreviewed entries).

Sub-pathway: (4-hydroxyphenyl)pyruvate from prephenate (NAD(+) route)
Step 1 of 1: prephenate dehydrogenase (EC 1.3.1.12). Genes: BTM25_25130 (A0A2P4UFN7)
  prephenate + NAD(+) = 3-(4-hydroxyphenyl)pyruvate + CO2 + NADH [RHEA:13869]
